Citrate cycle (TCA cycle) in Schizosaccharomyces pombe
Subsystem of ecModel_batch_improved (Yeast-Species-GEMs, ec_Schizosaccharomyces_pombe_GEM), a genome-scale metabolic model of Schizosaccharomyces pombe. It holds 55 reactions and 25 genes.

- acetyl-CoA [peroxisome] + H2O [peroxisome] + oxaloacetate [peroxisome] + 2.4802e-05 prot_Q10306 [cytoplasm] → citrate [peroxisome] + CoA [peroxisome] + H+ [peroxisome]. citrate synthase, peroxisomal (No1), encoded by CISY_SCHPO.
- L-glycine [mitochondrion] + NAD [mitochondrion] + THF [mitochondrion] + 3.0899e-07 prot_O00087 [cytoplasm] + 3.0899e-07 prot_O14110 [cytoplasm] + 3.0899e-07 prot_Q09785 [cytoplasm] + 3.0899e-07 prot_Q9HDV9 [cytoplasm] → 5,10-methylenetetrahydrofolate [mitochondrion] + ammonium [mitochondrion] + CO2 [mitochondrion] + NADH [mitochondrion]. glycine cleavage system (No1), encoded by GCSH_SCHPO and GCST_SCHPO and DLDH_SCHPO and GCSP_SCHPO.
- isocitrate [peroxisome] + NADP(+) [peroxisome] + 4.7646e-06 prot_O14254 [cytoplasm] → 2-oxoglutarate [peroxisome] + CO2 [peroxisome] + NADPH [peroxisome]. isocitrate dehydrogenase (NADP+), peroxisomal (No1), encoded by IDHP_SCHPO.
- ATP + bicarbonate + pyruvate + 4.6296e-06 prot_Q9UUE1 → ADP + H+ + oxaloacetate + phosphate in the cytoplasm. pyruvate carboxylase (No1), encoded by PYC_SCHPO.
- CoA [mitochondrion] + NAD [mitochondrion] + pyruvate [mitochondrion] + 3.9739e-06 prot_O00087 [cytoplasm] + 3.9739e-06 prot_O59816 [cytoplasm] + 3.9739e-06 prot_O94709 [cytoplasm] + 3.9739e-06 prot_Q09171 [cytoplasm] + 3.9739e-06 prot_Q10489 [cytoplasm] → acetyl-CoA [mitochondrion] + CO2 [mitochondrion] + NADH [mitochondrion]. pyruvate dehydrogenase (No1), encoded by ODPB_SCHPO and ODPA_SCHPO and DLDH_SCHPO and ODPX_SCHPO and ODP2_SCHPO.
- acetyl-CoA [mitochondrion] + H2O [mitochondrion] + oxaloacetate [mitochondrion] + 2.4802e-05 prot_Q10306 [cytoplasm] → citrate [mitochondrion] + CoA [mitochondrion] + H+ [mitochondrion]. citrate synthase (No1), encoded by CISY_SCHPO.
- citrate → pmet_r_0302 in the mitochondrion. citrate to cis-aconitate(3-) (arm), encoded by ACON2_SCHPO or ACON_SCHPO.
- 0.00019425 prot_Q9P7D4 [cytoplasm] + pmet_r_0302 [mitochondrion] → cis-aconitate [mitochondrion] + H2O [mitochondrion]. citrate to cis-aconitate(3-) (No1), encoded by ACON2_SCHPO.
- cis-aconitate + H2O → pmet_r_0280 in the mitochondrion. cis-aconitate(3-) to isocitrate (arm), encoded by ACON2_SCHPO or ACON_SCHPO.
- pmet_r_0280 [mitochondrion] + 0.00019425 prot_Q9P7D4 [cytoplasm] → isocitrate [mitochondrion]. cis-aconitate(3-) to isocitrate (No1), encoded by ACON2_SCHPO.
- isocitrate [mitochondrion] + NAD [mitochondrion] + 9.2593e-06 prot_O13696 [cytoplasm] + 9.2593e-06 prot_Q9USP8 [cytoplasm] → 2-oxoglutarate [mitochondrion] + CO2 [mitochondrion] + NADH [mitochondrion]. isocitrate dehydrogenase (NAD+) (No1), encoded by IDH1_SCHPO and IDH2_SCHPO.
- 2-oxoglutarate [mitochondrion] + H+ [mitochondrion] + lipoamide [mitochondrion] + 4.2801e-07 prot_O00087 [cytoplasm] + 4.2801e-07 prot_O74378 [cytoplasm] + 4.2801e-07 prot_O94681 [cytoplasm] → CO2 [mitochondrion] + S(8)-succinyldihydrolipoamide [mitochondrion]. oxoglutarate dehydrogenase (lipoamide) (No1), encoded by ODO2_SCHPO and DLDH_SCHPO and ODO1_SCHPO.
- CoA [mitochondrion] + S(8)-succinyldihydrolipoamide [mitochondrion] + 3.0899e-07 prot_O00087 [cytoplasm] + 3.0899e-07 prot_O74378 [cytoplasm] + 3.0899e-07 prot_O94681 [cytoplasm] → dihydrolipoamide [mitochondrion] + succinyl-CoA [mitochondrion]. oxoglutarate dehydrogenase (dihydrolipoamide S-succinyltransferase) (No1), encoded by ODO2_SCHPO and DLDH_SCHPO and ODO1_SCHPO.
- dihydrolipoamide + NAD → pmet_r_0505 in the mitochondrion. glycine-cleavage complex (lipoamide) (arm), encoded by (GCSH_SCHPO and GCST_SCHPO and DLDH_SCHPO and GCSP_SCHPO) or (ODO2_SCHPO and DLDH_SCHPO and ODO1_SCHPO).
- 3.0899e-07 prot_O00087 [cytoplasm] + 3.0899e-07 prot_O14110 [cytoplasm] + 3.0899e-07 prot_Q09785 [cytoplasm] + 3.0899e-07 prot_Q9HDV9 [cytoplasm] + pmet_r_0505 [mitochondrion] → H+ [mitochondrion] + lipoamide [mitochondrion] + NADH [mitochondrion]. glycine-cleavage complex (lipoamide) (No1), encoded by GCSH_SCHPO and GCST_SCHPO and DLDH_SCHPO and GCSP_SCHPO.
- H+ [mitochondrion] + L-glycine [mitochondrion] + lipoamide [mitochondrion] + 4.2801e-07 prot_O00087 [cytoplasm] + 4.2801e-07 prot_O14110 [cytoplasm] + 4.2801e-07 prot_Q09785 [cytoplasm] + 4.2801e-07 prot_Q9HDV9 [cytoplasm] → CO2 [mitochondrion] + S(8)-aminomethyldihydrolipoamide [mitochondrion]. glycine-cleavage complex (lipoamide) (No1), encoded by GCSH_SCHPO and GCST_SCHPO and DLDH_SCHPO and GCSP_SCHPO.
- S(8)-aminomethyldihydrolipoamide [mitochondrion] + THF [mitochondrion] + 3.0899e-07 prot_O00087 [cytoplasm] + 3.0899e-07 prot_O14110 [cytoplasm] + 3.0899e-07 prot_Q09785 [cytoplasm] + 3.0899e-07 prot_Q9HDV9 [cytoplasm] → 5,10-methylenetetrahydrofolate [mitochondrion] + ammonium [mitochondrion] + dihydrolipoamide [mitochondrion]. glycine-cleavage system (lipoamide) (No1), encoded by GCSH_SCHPO and GCST_SCHPO and DLDH_SCHPO and GCSP_SCHPO.
- 3.0899e-07 prot_O00087 [cytoplasm] + pmet_r_0505 [mitochondrion] + 3.0899e-07 prot_O74378 [cytoplasm] + 3.0899e-07 prot_O94681 [cytoplasm] → H+ [mitochondrion] + lipoamide [mitochondrion] + NADH [mitochondrion]. glycine-cleavage complex (lipoamide) (No2), encoded by ODO2_SCHPO and DLDH_SCHPO and ODO1_SCHPO.
- ADP [mitochondrion] + phosphate [mitochondrion] + succinyl-CoA [mitochondrion] + 1.382e-06 prot_O13750 [cytoplasm] + 1.382e-06 prot_O94415 [cytoplasm] → ATP [mitochondrion] + CoA [mitochondrion] + succinate [mitochondrion]. succinate-CoA ligase (ADP-forming) (No1), encoded by SUCB_SCHPO and SUCA_SCHPO.
- succinate [mitochondrion] + ubiquinone-6 [mitochondrion] + 1.6633e-06 prot_O74882 [cytoplasm] + 1.6633e-06 prot_P21911 [cytoplasm] + 1.6633e-06 prot_Q9P7X0 [cytoplasm] + 1.6633e-06 prot_Q9UTJ7 [cytoplasm] → fumarate [mitochondrion] + ubiquinol-6 [mitochondrion]. succinate dehydrogenase (ubiquinone-6) (No1), encoded by DHSD_SCHPO and SDHA_SCHPO and SDH3_SCHPO and SDHB_SCHPO.
- fumarate [mitochondrion] + H2O [mitochondrion] + 1.3603e-06 prot_O94552 [cytoplasm] → (S)-malate [mitochondrion]. fumarase (No1), encoded by FUMH_SCHPO.
- (S)-malate [mitochondrion] + NAD [mitochondrion] + 1.5432e-05 prot_Q9Y7R8 [cytoplasm] → H+ [mitochondrion] + NADH [mitochondrion] + oxaloacetate [mitochondrion]. malate dehydrogenase (No1), encoded by MDHM_SCHPO.
- H+ [mitochondrion] + NADH [mitochondrion] + oxaloacetate [mitochondrion] + 6.101e-08 prot_Q9Y7R8 [cytoplasm] → (S)-malate [mitochondrion] + NAD [mitochondrion]. malate dehydrogenase (reversible) (No1), encoded by MDHM_SCHPO.
- (S)-malate [mitochondrion] + 1.1023e-05 prot_O94552 [cytoplasm] → fumarate [mitochondrion] + H2O [mitochondrion]. fumarase (reversible) (No1), encoded by FUMH_SCHPO.
- fumarate [mitochondrion] + ubiquinol-6 [mitochondrion] + 4.6296e-06 prot_O74882 [cytoplasm] + 4.6296e-06 prot_P21911 [cytoplasm] + 4.6296e-06 prot_Q9P7X0 [cytoplasm] + 4.6296e-06 prot_Q9UTJ7 [cytoplasm] → succinate [mitochondrion] + ubiquinone-6 [mitochondrion]. succinate dehydrogenase (ubiquinone-6) (reversible) (No1), encoded by DHSD_SCHPO and SDHA_SCHPO and SDH3_SCHPO and SDHB_SCHPO.
- isocitrate [mitochondrion] + NADP(+) [mitochondrion] + 4.7646e-06 prot_O14254 [cytoplasm] → 2-oxoglutarate [mitochondrion] + CO2 [mitochondrion] + NADPH [mitochondrion]. isocitrate dehydrogenase (No1), encoded by IDHP_SCHPO.
- isocitrate → pmet_r_0280_REV in the mitochondrion. cis-aconitate(3-) to isocitrate (reversible) (arm), encoded by ACON2_SCHPO or ACON_SCHPO.
- 0.00019425 prot_Q9P7D4 [cytoplasm] + pmet_r_0280_REV [mitochondrion] → cis-aconitate [mitochondrion] + H2O [mitochondrion]. cis-aconitate(3-) to isocitrate (reversible) (No1), encoded by ACON2_SCHPO.
- cis-aconitate + H2O → pmet_r_0302_REV in the mitochondrion. citrate to cis-aconitate(3-) (reversible) (arm), encoded by ACON2_SCHPO or ACON_SCHPO.
- 0.00019425 prot_Q9P7D4 [cytoplasm] + pmet_r_0302_REV [mitochondrion] → citrate [mitochondrion]. citrate to cis-aconitate(3-) (reversible) (No1), encoded by ACON2_SCHPO.
- 2.4331e-06 prot_O13966 [cytoplasm] + pmet_r_0302_REV [mitochondrion] → citrate [mitochondrion]. citrate to cis-aconitate(3-) (reversible) (No2), encoded by ACON_SCHPO.
- 2.4331e-06 prot_O13966 [cytoplasm] + pmet_r_0280_REV [mitochondrion] → cis-aconitate [mitochondrion] + H2O [mitochondrion]. cis-aconitate(3-) to isocitrate (reversible) (No2), encoded by ACON_SCHPO.
- pmet_r_0280 [mitochondrion] + 2.4331e-06 prot_O13966 [cytoplasm] → isocitrate [mitochondrion]. cis-aconitate(3-) to isocitrate (No2), encoded by ACON_SCHPO.
- 2.4331e-06 prot_O13966 [cytoplasm] + pmet_r_0302 [mitochondrion] → cis-aconitate [mitochondrion] + H2O [mitochondrion]. citrate to cis-aconitate(3-) (No2), encoded by ACON_SCHPO.
- 5,10-methenyl-THF [mitochondrion] + H2O [mitochondrion] + 3.0899e-07 prot_O00087 [cytoplasm] + 3.0899e-07 prot_O14110 [cytoplasm] + 3.0899e-07 prot_Q09785 [cytoplasm] + 3.0899e-07 prot_Q9HDV9 [cytoplasm] → 5-formyltetrahydrofolic acid [mitochondrion] + H+ [mitochondrion]. tetrahydrofolate aminomethyltransferase (No1), encoded by GCSH_SCHPO and GCST_SCHPO and DLDH_SCHPO and GCSP_SCHPO.
- citrate → pmet_r_0303 in the cytoplasm. citrate to cis-aconitate(3-), cytoplasmic (arm), encoded by ACON2_SCHPO or ACON_SCHPO.
- 0.00019425 prot_Q9P7D4 + pmet_r_0303 → cis-aconitate + H2O in the cytoplasm. citrate to cis-aconitate(3-), cytoplasmic (No1), encoded by ACON2_SCHPO.
- cis-aconitate + H2O → pmet_r_2305 in the cytoplasm. cis-aconitate(3-) to isocitrate (arm), encoded by ACON2_SCHPO or ACON_SCHPO.
- 0.00019425 prot_Q9P7D4 + pmet_r_2305 → isocitrate in the cytoplasm. cis-aconitate(3-) to isocitrate (No1), encoded by ACON2_SCHPO.
- isocitrate + NADP(+) + 4.7646e-06 prot_O14254 → 2-oxoglutarate + CO2 + NADPH in the cytoplasm. isocitrate dehydrogenase (NADP) (No1), encoded by IDHP_SCHPO.
- isocitrate → pmet_r_2305_REV in the cytoplasm. cis-aconitate(3-) to isocitrate (reversible) (arm), encoded by ACON2_SCHPO or ACON_SCHPO.
- 0.00019425 prot_Q9P7D4 + pmet_r_2305_REV → cis-aconitate + H2O in the cytoplasm. cis-aconitate(3-) to isocitrate (reversible) (No1), encoded by ACON2_SCHPO.
- cis-aconitate + H2O → pmet_r_0303_REV in the cytoplasm. citrate to cis-aconitate(3-), cytoplasmic (reversible) (arm), encoded by ACON2_SCHPO or ACON_SCHPO.
- 0.00019425 prot_Q9P7D4 + pmet_r_0303_REV → citrate in the cytoplasm. citrate to cis-aconitate(3-), cytoplasmic (reversible) (No1), encoded by ACON2_SCHPO.
- 2.4331e-06 prot_O13966 + pmet_r_0303_REV → citrate in the cytoplasm. citrate to cis-aconitate(3-), cytoplasmic (reversible) (No2), encoded by ACON_SCHPO.
- 2.4331e-06 prot_O13966 + pmet_r_2305_REV → cis-aconitate + H2O in the cytoplasm. cis-aconitate(3-) to isocitrate (reversible) (No2), encoded by ACON_SCHPO.
- 2.4331e-06 prot_O13966 + pmet_r_2305 → isocitrate in the cytoplasm. cis-aconitate(3-) to isocitrate (No2), encoded by ACON_SCHPO.
- 2.4331e-06 prot_O13966 + pmet_r_0303 → cis-aconitate + H2O in the cytoplasm. citrate to cis-aconitate(3-), cytoplasmic (No2), encoded by ACON_SCHPO.
- fumarate + H2O + 1.3603e-06 prot_O94552 → (S)-malate in the cytoplasm. fumarase, cytoplasmic (No1), encoded by FUMH_SCHPO.
- (S)-malate + 1.1023e-05 prot_O94552 → fumarate + H2O in the cytoplasm. fumarase, cytoplasmic (reversible) (No1), encoded by FUMH_SCHPO.
- H+ [mitochondrion] + L-glycine [mitochondrion] + lipoylprotein [mitochondrion] + 3.0899e-07 prot_O00087 [cytoplasm] + 3.0899e-07 prot_O14110 [cytoplasm] + 3.0899e-07 prot_Q09785 [cytoplasm] + 3.0899e-07 prot_Q9HDV9 [cytoplasm] → CO2 [mitochondrion] + S(8)-aminomethyldihydrolipoylprotein [mitochondrion]. glycine-cleavage complex (lipoylprotein) (No1), encoded by GCSH_SCHPO and GCST_SCHPO and DLDH_SCHPO and GCSP_SCHPO.
- S(8)-aminomethyldihydrolipoylprotein [mitochondrion] + THF [mitochondrion] + 3.0899e-07 prot_O00087 [cytoplasm] + 3.0899e-07 prot_O14110 [cytoplasm] + 3.0899e-07 prot_Q09785 [cytoplasm] + 3.0899e-07 prot_Q9HDV9 [cytoplasm] → 5,10-methylenetetrahydrofolate [mitochondrion] + ammonium [mitochondrion] + dihydrolipoylprotein [mitochondrion]. glycine-cleavage complex (lipoylprotein) (No1), encoded by GCSH_SCHPO and GCST_SCHPO and DLDH_SCHPO and GCSP_SCHPO.
- dihydrolipoylprotein [mitochondrion] + NAD [mitochondrion] + 3.0899e-07 prot_O00087 [cytoplasm] + 3.0899e-07 prot_O14110 [cytoplasm] + 3.0899e-07 prot_Q09785 [cytoplasm] + 3.0899e-07 prot_Q9HDV9 [cytoplasm] → H+ [mitochondrion] + lipoylprotein [mitochondrion] + NADH [mitochondrion]. glycine-cleavage complex (lipoylprotein) (No1), encoded by GCSH_SCHPO and GCST_SCHPO and DLDH_SCHPO and GCSP_SCHPO.
- ATP [mitochondrion] + CoA [mitochondrion] + itaconate [mitochondrion] + 4.7241e-06 prot_O13750 [cytoplasm] + 4.7241e-06 prot_O94415 [cytoplasm] → ADP [mitochondrion] + itaconyl-CoA [mitochondrion] + phosphate [mitochondrion]. itaconate-CoA ligase (ADP-forming) (No1), encoded by SUCB_SCHPO and SUCA_SCHPO.
- ADP [mitochondrion] + itaconyl-CoA [mitochondrion] + phosphate [mitochondrion] + 1.2626e-05 prot_O13750 [cytoplasm] + 1.2626e-05 prot_O94415 [cytoplasm] → ATP [mitochondrion] + CoA [mitochondrion] + itaconate [mitochondrion]. itaconate-CoA ligase (ADP-forming) (reversible) (No1), encoded by SUCB_SCHPO and SUCA_SCHPO.